RNA processing > RNA modification > tRNA methylation > TRM11-TRM112 tRNA guanosine-methyltransferase complex > component TRM112
Zea mays, MapMan bin assignment (PLAZA 5.0)

Identifier: 16.5.7.5.2
Parent bin: RNA processing > RNA modification > tRNA methylation > TRM11-TRM112 tRNA guanosine-methyltransferase complex

Genes assigned to this bin (1):
- LOC100217212 (Multifunctional methyltransferase subunit TRM112-like protein)
